Subunit: CHST11
Organism: Homo sapiens

Predicted complexes listed under this subunit:
- SLC2A12, SLC25A28, CHST11 [hu.MAP3]